One subsystem of EMBL GEMs Chitinophaga niabensis DSM 24787, a genome-scale metabolic model of Chitinophaga niabensis DSM 24787: 3 reactions and 2 genes.
The model file names no subsystems; reactions are grouped by the subsystem or pathway that their identifiers have in BiGG, VMH, KEGG or MetaCyc, so a group may be only a fragment of its pathway.

1. Glycine C acetyltransferase  irreversible, EC 2.3.1.37
   L-2-Amino-3-oxobutanoate + Coenzyme A => Acetyl-CoA + Glycine  (cytosol)
   Genes: WP_074241441.1

2. L-allo-Threonine Aldolase, EC 4.1.2.5
   L-Allo-threonine => Acetaldehyde + Glycine  (cytosol)
   Genes: WP_074242308.1

3. Threonine aldolase, EC 4.1.2.5
   L-Threonine => Acetaldehyde + Glycine  (cytosol)
   Genes: WP_074242308.1

Subsystem: Glycine, serine, alanine, and threonine metabolism